Organism: Methylomusa anaerophila MMFC1, genome GCF_003966895.1 (Negativicutes); 6 of 7 orthologous groups of one pathway present.

- PncA, Ureidoacrylate amidohydrolase (COG1335; EC 3.5.1.110): MAMMFC1_RS07830 (WP_126307943.1, 196 aa), MAMMFC1_RS12175 (WP_126310592.1, 73 aa), MAMMFC1_RS13405 (WP_126308986.1, 194 aa)
- RidA, Enamine deaminase RidA (COG0251; EC 3.5.99.10): MAMMFC1_RS01480 (WP_126305837.1, 120 aa), MAMMFC1_RS08805 (WP_126308186.1, 128 aa)
- NfnB, Malonic semialdehyde reductase (COG0778; EC 1.1.1.298): MAMMFC1_RS00570 (WP_126305621.1, 172 aa), MAMMFC1_RS00860 (WP_126305676.1, 287 aa), MAMMFC1_RS01680 (WP_232035610.1, 190 aa), MAMMFC1_RS02660 (WP_126306243.1, 195 aa), MAMMFC1_RS03400 (WP_126306476.1, 212 aa), MAMMFC1_RS03410 (WP_126306478.1, 210 aa), MAMMFC1_RS04865 (WP_126306966.1, 183 aa), MAMMFC1_RS05840 (WP_126307297.1, 295 aa), MAMMFC1_RS05900 (WP_126307319.1, 247 aa), MAMMFC1_RS09010 (WP_126308219.1, 267 aa), MAMMFC1_RS15845 (WP_126309417.1, 274 aa), MAMMFC1_RS15870 (WP_126309427.1, 273 aa)
- YdfG, 3-hydroxy acid dehydrogenase (COG4221; 1.1.1.298;EC 1.1.1.381): MAMMFC1_RS15830 (WP_197723839.1, 43 aa), MAMMFC1_RS15945 (WP_126309446.1, 2902 aa), MAMMFC1_RS20410 (WP_126310830.1, 266 aa), MAMMFC1_RS20615 (WP_126310272.1, 3806 aa), MAMMFC1_RS20635 (WP_126310276.1, 5126 aa), MAMMFC1_RS21885 (WP_126310232.1, 3997 aa), MAMMFC1_RS22530 (WP_126310275.1, 9197 aa)
- RutF, NADH-flavin reductase (COG1853; EC 1.5.1.42): MAMMFC1_RS00885 (WP_126305680.1, 189 aa), MAMMFC1_RS04940 (WP_126306995.1, 167 aa), MAMMFC1_RS13940 (WP_126309085.1, 256 aa), MAMMFC1_RS15700 (WP_126309372.1, 178 aa), MAMMFC1_RS15825 (WP_126309413.1, 188 aa)
- UraA, Xanthine/uracil permease (COG2233): MAMMFC1_RS03055 (WP_126306380.1, 433 aa), MAMMFC1_RS16570 (WP_269471846.1, 430 aa)
Not found in this genome: SsuD (COG2141)

Pathway or system: Pyrimidine degradation.
